Organism: Avicennia marina
Source: MapMan bin assignment (PLAZA 5.0)

Genes assigned to this bin (3):
- MSTRG.8224
- MSTRG.24681
- MSTRG.318

MapMan bin: Photosynthesis > CAM/C4 photosynthesis > phosphoenolpyruvate (PEP) carboxylase activity > PEP carboxylase regulatory kinase (PPCK)
Identifier: 1.4.1.2
Parent bin: Photosynthesis > CAM/C4 photosynthesis > phosphoenolpyruvate (PEP) carboxylase activity
